Pentose phosphate pathway in Selenomonas flueggei ATCC 43531
Subsystem of AGORA2 Selenomonas flueggei ATCC 43531, a genome-scale metabolic model of Selenomonas flueggei ATCC 43531, version 2.01. It holds 13 reactions and 22 genes.

1. 2-dehydro-3-deoxy-D-gluconate-6-phosphate, EC 4.1.2.14
   2-Dehydro-3-deoxy-D-gluconate 6-phosphate <-> Glyceraldehyde 3-phosphate + Pyruvate  (cytosol)
   Genes: (HMPREF0908_RS05530 or HMPREF0908_RS05520) and (HMPREF0908_RS05520 or HMPREF0908_RS05530)
   MetaNetX MNXR55318

2. 2-Deoxy-D-ribose-5-phosphate acetaldehyde-lyase, EC 4.1.2.4
   2-deoxy-D-ribose 5-phosphate(2-) <-> Acetaldehyde + Glyceraldehyde 3-phosphate  (cytosol)
   Genes: HMPREF0908_RS06595
   MetaNetX MNXR50871

3. Transaldolase, EC 2.2.1.2
   Glyceraldehyde 3-phosphate + Sedoheptulose 7-phosphate <-> D-Erythrose 4-phosphate + D-Fructose 6-phosphate  (cytosol)
   Genes: HMPREF0908_RS09935
   KEGG R01827; MetaNetX MNXR104715

4. Sedoheptulose 1,7-bisphosphate D-glyceraldehyde-3-phosphate-lyase, EC 4.1.2.13
   Sedoheptulose 1,7-bisphosphate <-> Dihydroxyacetone phosphate + D-Erythrose 4-phosphate  (cytosol)
   Genes: (HMPREF0908_RS08255 or HMPREF0908_RS00425 or HMPREF0908_RS03335) or HMPREF0908_RS06095
   MetaNetX MNXR2186

5. Transketolase, EC 2.2.1.1
   D-Erythrose 4-phosphate + D-xylulose 5-phosphate(2-) <-> D-Fructose 6-phosphate + Glyceraldehyde 3-phosphate  (cytosol)
   Genes: (HMPREF0908_RS01305 or HMPREF0908_RS08415) or (HMPREF0908_RS08420 or HMPREF0908_RS01310)
   KEGG R01830; MetaNetX MNXR104869

6. Transketolase, EC 2.2.1.1
   alpha-D-Ribose 5-phosphate + D-xylulose 5-phosphate(2-) <-> Glyceraldehyde 3-phosphate + Sedoheptulose 7-phosphate  (cytosol)
   Genes: (HMPREF0908_RS08415 or HMPREF0908_RS01305) or (HMPREF0908_RS08420 or HMPREF0908_RS01310)
   MetaNetX MNXR104868

7. ATPSedoheptulose 7-phosphate 1-phosphotransferase, EC 2.7.1.11
   ATP + Sedoheptulose 7-phosphate -> ADP + proton + Sedoheptulose 1,7-bisphosphate  (cytosol)
   Genes: HMPREF0908_RS05645 or HMPREF0908_RS07240
   MetaNetX MNXR4174

8. Phosphopentomutase, EC 5.4.2.-, 5.4.2.2, 5.4.2.7
   alpha-D-Ribose 1-phosphate <-> alpha-D-Ribose 5-phosphate  (cytosol)
   Genes: HMPREF0908_RS04490
   MetaNetX MNXR103115

9. Phosphoribosylpyrophosphate Synthetase, EC 2.7.6.1
   ATP + alpha-D-Ribose 5-phosphate <-> AMP + proton + 5-Phospho-alpha-D-ribose 1-diphosphate  (cytosol)
   Genes: HMPREF0908_RS09430
   MetaNetX MNXR103215

10. Ribose-5-Phosphate Isomerase, EC 5.3.1.6
   alpha-D-Ribose 5-phosphate <-> D-ribulose 5-phosphate(2-)  (cytosol)
   Genes: HMPREF0908_RS02935 or HMPREF0908_RS07745
   MetaNetX MNXR104084

11. Ribulose 5-Phosphate 3-Epimerase, EC 5.1.3.1
   D-ribulose 5-phosphate(2-) <-> D-xylulose 5-phosphate(2-)  (cytosol)
   Genes: HMPREF0908_RS02930 or HMPREF0908_RS10105
   KEGG R01529; MetaNetX MNXR104083

12. Xylulokinase, EC 2.7.1.17
   ATP + D-xylulose -> ADP + proton + D-xylulose 5-phosphate(2-)  (cytosol)
   Genes: HMPREF0908_RS06460 or HMPREF0908_RS08265
   KEGG R01639; MetaNetX MNXR105255

13. 2-Deoxy-D-Ribose 1-Phosphate 1, 5-Phosphomutase Ec:5.4.2.7
   2-Deoxy-D-ribose 1-phosphate <-> 2-deoxy-D-ribose 5-phosphate(2-)  (cytosol)
   Genes: HMPREF0908_RS04490
   MetaNetX MNXR4396

Genes: HMPREF0908_RS06595, HMPREF0908_RS05530, HMPREF0908_RS05520, HMPREF0908_RS08255, HMPREF0908_RS00425, HMPREF0908_RS03335, HMPREF0908_RS06095, HMPREF0908_RS05645, HMPREF0908_RS07240, HMPREF0908_RS04490, HMPREF0908_RS09430, HMPREF0908_RS02930, HMPREF0908_RS10105, HMPREF0908_RS02935, HMPREF0908_RS07745, HMPREF0908_RS09935, HMPREF0908_RS08415, HMPREF0908_RS01305, HMPREF0908_RS08420, HMPREF0908_RS01310, HMPREF0908_RS06460, HMPREF0908_RS08265